L-phenylalanine biosynthesis in Lysobacter capsici AZ78

Class: Amino-acid biosynthesis. Proteins placed by automatic annotation (unreviewed entries).

Sub-pathway: phenylpyruvate from prephenate
Step 1 of 1: prephenate dehydratase (EC 4.2.1.51); chorismate mutase (EC 5.4.99.5). Genes: AZ78_0869 (A0A120AFN8)
  prephenate + H(+) = 3-phenylpyruvate + CO2 + H2O [RHEA:21648]
  chorismate = prephenate [RHEA:13897]
